Complex: Predicted complex HS3ST2-NRM
Organism: Homo sapiens
Complex Portal accession: CPX-15080

Components:
NRM (Nurim, UniProt Q8IXM6)
HS3ST2 (Heparan sulfate glucosamine 3-O-sulfotransferase 2, UniProt Q9Y278)

hu.MAP: huMAP3_02857.1
Evidence: machine learning method evidence used in automatic assertion (ECO:0008004)